MapMan bin: Photosynthesis > photophosphorylation > linear electron flow > ferredoxin-NADP reductase (FNR) activity > FNR membrane-tethering
Species: Amborella trichopoda
Database: MapMan bin assignment (PLAZA 5.0)
Identifier: 1.1.5.2.2
Parent bin: Photosynthesis > photophosphorylation > linear electron flow > ferredoxin-NADP reductase (FNR) activity
Child terms with annotated genes: Photosynthesis > photophosphorylation > linear electron flow > ferredoxin-NADP reductase (FNR) activity > FNR membrane-tethering > FNR-recruitment protein (TROL) (1); Photosynthesis > photophosphorylation > linear electron flow > ferredoxin-NADP reductase (FNR) activity > FNR membrane-tethering > FNR-interacting protein (TIC62) (1)

Photosynthesis > photophosphorylation > linear electron flow > ferredoxin-NADP reductase (FNR) activity > FNR membrane-tethering > FNR-recruitment protein (TROL) (1):
ATR0589G056

Photosynthesis > photophosphorylation > linear electron flow > ferredoxin-NADP reductase (FNR) activity > FNR membrane-tethering > FNR-interacting protein (TIC62) (1):
- ATR0733G035
